Pentose phosphate pathway in Corynebacterium matruchotii ATCC 14266

Class: Carbohydrate degradation. Proteins placed by automatic annotation (unreviewed entries).

Sub-pathway: D-glyceraldehyde 3-phosphate and beta-D-fructose 6-phosphate from D-ribose 5-phosphate and D-xylulose 5-phosphate (non-oxidative stage)
Step 2 of 3: transaldolase (EC 2.2.1.2). Genes: tal (HMPREF0299_6462, E0DF25)
  D-sedoheptulose 7-phosphate + D-glyceraldehyde 3-phosphate = D-erythrose 4-phosphate + beta-D-fructose 6-phosphate [RHEA:17053]

Sub-pathway: D-ribulose 5-phosphate from D-glucose 6-phosphate (oxidative stage)
Step 1 of 3: glucose-6-phosphate dehydrogenase (NADP(+)) (EC 1.1.1.49); glucose-6-phosphate dehydrogenase [NAD(P)(+)] (EC 1.1.1.363). Genes: zwf (HMPREF0299_6463, E0DF26)
  D-glucose 6-phosphate + NADP(+) = 6-phospho-D-glucono-1,5-lactone + NADPH + H(+) [RHEA:15841]
Step 2 of 3: 6-phosphogluconolactonase (EC 3.1.1.31). Genes: pgl (HMPREF0299_6465, E0DF28)
  6-phospho-D-glucono-1,5-lactone + H2O = 6-phospho-D-gluconate + H(+) [RHEA:12556]
Step 3 of 3: phosphogluconate dehydrogenase (NADP(+)-dependent, decarboxylating) (EC 1.1.1.44). Genes: gnd (HMPREF0299_6365, E0DES9)
  6-phospho-D-gluconate + NADP(+) = D-ribulose 5-phosphate + CO2 + NADPH [RHEA:10116]
